Sulfur metabolism in Dinoponera quadriceps

Class: Energy metabolism. Proteins placed by automatic annotation (unreviewed entries).

Other members. Genes: LOC106746397 (A0A6P3XJ17)
